Pathway: MAPK signaling pathway - fly - Thrips palmi (melon thrips)
KEGG pathway tpal04013
Organism: Thrips palmi (melon thrips) (Eukaryotes > Animals > Insects > other Insecta)
The steps and any description are KEGG's general ones. This genome's genes are matched to them by orthology.
Class: Environmental Information Processing > Signal transduction

The mitogen-activated protein kinase (MAPK) signaling cascades that are highly conserved from yeast to mammals use protein phosphorylation to convey signals intracellularly, and play a crucial role in mitosis, apoptosis, motility and metabolism. In fruit fly, three major classes of MAPK pathways have been distinguished with little or no redundancy, including extracellular signal-regulated kinase (ERK) / Rolled, c-Jun N-terminal kinase (JNK) / Bsk, and p38 kinase. Signals from growth factors or mitogens are dominantly transduced by the ERK pathway, whereas the JNK and p38 pathways are activated mostly by environmental stresses. The MAPK signaling cascades are typically linked to regulation of gene expression, because transcription factors are often the targets of regulatory phosphorylation events.

## Interactions and regulation (reference wiring, genes placed by orthology)
* 117651521 [FS1M3] activates 117649784 [TRK].
* 117649784 [TRK] activates 117642816 [TOR].
* 117642816 [TOR] activates Shc, dos and csw.
* Shc activates Sos.
* Sos activates Ras85D/117642186 [KRAS].
* Ras85D/117642186 [KRAS] activates 117641560 [BRAF].
* 117641560 [BRAF] binds 14-3-3zeta.
* 117641560 [BRAF] phosphorylates Dsor1.
* csw activates drk and dos.
* drk activates dos and Sos.
* 117646301 [FS1N] activates 117649784 [TRK].
* tsl activates 117649784 [TRK].
* vn activates Egfr.
* Egfr activates Shc and dos.
* 117646160 [KEK1] inhibits Egfr.
* vap inhibits Ras85D/117642186 [KRAS].
* 117652157 [CIC] represses expression of 117653228 [HKB].
* 117645563 [GRO] represses expression of 117653228 [HKB].
* 117643437 [KRN] activates Egfr.
* boss inhibits sev.
* sev activates drk, dos and csw.
* sty inhibits drk.
* sty activates RasGAP1.
* RasGAP1 inhibits Ras85D/117642186 [KRAS].
* mts dephosphorylates ksr and 117641560 [BRAF].
* ksr binds 14-3-3zeta.
* cnk activates 117641560 [BRAF].
* cnk binds ave.
* 117639054 [SIAH1] group (117639054 [SIAH1], 117645138 [SIAH1], 117645436 [SIAH1], 117651285 [SIAH1]) binds ebi.
* 117639054 [SIAH1] group activates eff/117649926 [UBE2D]/117650733 [UBE2D].
* eff/117649926 [UBE2D]/117650733 [UBE2D] inhibits 117640666 [TTK] by ubiquitination.
* Src42A phosphorylates Dok.
* Dok activates Shark.
* Shark acts indirectly on msn.
* msn phosphorylates slpr and 117654453 [MAP3K7].
* msn binds Traf6.
* Traf6 binds 117654453 [MAP3K7].
* 117654453 [MAP3K7] phosphorylates 117641320 [MAP2K7] and Mkk4.
* Mkk4 phosphorylates bsk.
* bsk phosphorylates Jra.
* Jra binds kay.
* 117641320 [MAP2K7] phosphorylates bsk.
* slpr phosphorylates 117641320 [MAP2K7].
* Src64B phosphorylates Dok.
* Btk29A phosphorylates Dok.
* 117649854 [RREB1] inhibits the complex of Jra + kay.
* The complex of Jra + kay induces expression of dpp, chic and puc.
* puc inhibits bsk by dephosphorylation.
* raw inhibits the complex of Jra + kay.
* RhoL/Mtl/117646446 [RAC1] activates msn and slpr.
* alph inhibits slpr and 117654453 [MAP3K7] by dephosphorylation.
* Cka binds bsk, 117641320 [MAP2K7], Jra and kay.
* CYLD activates Traf6.
* Mekk1 phosphorylates lic.
* lic phosphorylates 117648068 [P38].
* 117648068 [P38] phosphorylates Atf-2 and Mef2.
* 117648068 [P38] indirectly induces expression of 117642777 [TBX2].
* Atf-2 induces expression of Duox.
* Mef2 induces expression of Sod2.
* Ask1 phosphorylates lic.
* 117654453 [MAP3K7] phosphorylates lic.
* slpr phosphorylates lic.
* dpp activates 117650319 [BMPR1B].
* 117650319 [BMPR1B] acts indirectly on 117648068 [P38].

## Genes
* aos (117644557): protein giant-lens (argos) [K02104]
* Sos (117641737): protein son of sevenless [K03099]
* Traf6 (117647796): TNF receptor-associated factor 6 isoform X1 [K03175; EC 2.3.2.27]
* vap (117654100): Ras GTPase-activating protein 1 [K04352]
* Egfr (117653548): epidermal growth factor receptor isoform X1 [K04361; EC 2.7.10.1]
* drk (117646031): protein enhancer of sevenless 2B [K04364]
* 117641560: raf homolog serine/threonine-protein kinase Raf [K04365; EC 2.7.11.1]
* Dsor1 (117645021): dual specificity mitogen-activated protein kinase kinase dSOR1 [K04368; EC 2.7.12.2]
* mts (117647658): serine/threonine-protein phosphatase 2A catalytic subunit beta isoform [K04382; EC 3.1.3.16]
* RhoL (117643276): ras-like GTP-binding protein RhoL [K04392]
* 117646446: ras-related protein Rac1 isoform X1 [K04392]
* Mtl (117654115): ras-related C3 botulinum toxin substrate 1 [K04392]
* slpr (117641679): uncharacterized protein LOC117641679 isoform X1 [K04417; EC 2.7.11.25]
* Ask1 (117639567): mitogen-activated protein kinase kinase kinase 15 [K04426; EC 2.7.11.25]
* 117654453: mitogen-activated protein kinase kinase kinase 7-like [K04427; EC 2.7.11.25]
* Mekk1 (117639168): mitogen-activated protein kinase kinase kinase 4 [K04428; EC 2.7.11.25]
* Mkk4 (117645953): dual specificity mitogen-activated protein kinase kinase 4 [K04430; EC 2.7.12.2]
* 117641320: dual specificity mitogen-activated protein kinase kinase hemipterous-like [K04431; EC 2.7.12.2]
* lic (117649816): dual specificity mitogen-activated protein kinase kinase 6 isoform X1 [K04432; EC 2.7.12.2]
* bsk (117654111): stress-activated protein kinase JNK isoform X1 [K04440; EC 2.7.11.24]
* 117648068: mitogen-activated protein kinase p38b-like isoform X1 [K04441; EC 2.7.11.24]
* Jra (117648238): transcription factor AP-1 [K04448]
* Atf-2 (117639045): cyclic AMP-dependent transcription factor ATF-2 [K04450]
* alph (117640372): protein phosphatase 1B [K04461; EC 3.1.3.16]
* 117645563: protein groucho-like isoform X1 [K04497]
* 117639054: nucleolin-like [K04506; EC 2.3.2.27]
* 117645138: uncharacterized protein LOC117645138 [K04506; EC 2.3.2.27]
* 117645436: E3 ubiquitin-protein ligase SIAH1A-like [K04506; EC 2.3.2.27]
* 117651285: E3 ubiquitin-protein ligase SIAH2-like [K04506; EC 2.3.2.27]
* ebi (117640214): F-box-like\/WD repeat-containing protein TBL1XR1 [K04508]
* Sod2 (117654460): superoxide dismutase [Mn], mitochondrial isoform X1 [K04564; EC 1.15.1.1]
* boss (117653074): bride of sevenless protein [K04623]
* dpp (117653664): bone morphogenetic protein 4 [K04662]
* sev (117652378): proto-oncogene tyrosine-protein kinase ROS [K05088; EC 2.7.10.1]
* Src64B (117650629): tyrosine-protein kinase Src64B [K05704; EC 2.7.10.2]
* chic (117642908): profilin [K05759]
* Shc (117645312): SHC-transforming protein 1 [K06279]
* 117649926: ubiquitin-conjugating enzyme E2 D2B-like [K06689; EC 2.3.2.23]
* 117650733: ubiquitin-conjugating enzyme E2 35-like [K06689; EC 2.3.2.23]
* eff (117652560): ubiquitin-conjugating enzyme E2-17 kDa [K06689; EC 2.3.2.23]
* csw (117653956): tyrosine-protein phosphatase non-receptor type 11 isoform X1 [K07293; EC 3.1.3.48]
* Btk29A (117651248): tyrosine-protein kinase Btk29A isoform X1 [K07364; EC 2.7.10.2]
* 117642186: ras-like protein [K07827]
* Ras85D (117648016): GTPase HRas [K07827]
* CYLD (117639601): ubiquitin carboxyl-terminal hydrolase CYLD isoform X1 [K08601; EC 3.4.19.12]
* msn (117643411): serine/threonine-protein kinase mig-15 isoform X1 [K08840; EC 2.7.11.1]
* Src42A (117642874): tyrosine-protein kinase Src42A isoform X1 [K08892; EC 2.7.10.2]
* kay (117651361): transcription factor kayak, isoforms A/B/F isoform X1 [K09031]
* 117640666: tramtrack [K09237]
* Mef2 (117646862): MADS-box transcription enhancer factor 2A [K09260]
* 117642777: T-box protein 2 [K10176]
* tsl (117650588): torso-like protein [K12377]
* 117642816: tyrosine-protein kinase receptor torso-like [K12378; EC 2.7.10.1]
* 117653228: huckebein [K12379]
* RasGAP1 (117640211): Ras GTPase-activating protein 3 [K12380]
* Duox (117640823): dual oxidase [K13411; EC 1.6.3.1, 1.11.1.-]
* 117650319: LOW QUALITY PROTEIN: bone morphogenetic protein receptor type-1B-like [K13578; EC 2.7.11.30]
* emb (117639032): exportin-1 [K14290]
* 14-3-3zeta (117652846): 14-3-3 protein zeta isoform X1 [K16197]
* vn (117643561): protein vein [K16690]
* 117643437: keren [K16691]
* sty (117648440): protein sprouty homolog 2 [K17383]
* Shark (117652130): tyrosine-protein kinase Shark [K17512; EC 2.7.10.2]
* cnk (117643365): connector enhancer of kinase suppressor of Ras 2 [K17536]
* Cka (117639034): striatin-3 [K17608]
* ksr (117645362): kinase suppressor of Ras 2 isoform X1 [K18529; EC 2.7.11.1]
* 117649854: ras-responsive element-binding protein 1 [K20210]
* pros (117640353): prospero homeobox 1 [K20211]
* puc (117652775): dual specificity protein phosphatase 10 [K20216; EC 3.1.3.16, 3.1.3.48]
* msk (117640254): importin-7 isoform X1 [K20223]
* 117652157: capicua transcriptional repressor [K20225]
* 117649784: protein trunk [K20226]
* 117651521: female sterile (1) M3, polehole [K20227]
* 117646301: female sterile (1) Nasrat [K20228]
* 117646160: kekkon-1 [K20230]
* dos (117644590): protein daughter of sevenless [K20231]
* edl (117640967): ETS-domain lacking [K20232]
* Dok (117646759): docking protein 2 [K20234]
* raw (117640798): raw [K20235]
* ave (117651141): sterile alpha motif domain-containing protein 10/12 [K28209]
